Organism: Homo sapiens

Predicted complexes listed under this subunit:
1. GPC5, [this subunit] [hu.MAP3]
2. GPC5, PRAMEF5, [this subunit] [hu.MAP3]
3. PRAMEF4, GPC5, PRAMEF5, [this subunit] [hu.MAP3]

Subunit: FXYD6